Organism: Phocaeicola vulgatus ATCC 8482. Proteins placed by automatic annotation (unreviewed entries).

Sub-pathway: menaquinol from 1,4-dihydroxy-2-naphthoate
Step 1 of 2: 1,4-dihydroxy-2-naphthoate polyprenyltransferase (EC 2.5.1.74). Genes: menA (BVU_1640, A6L0V7)
  an all-trans-polyprenyl diphosphate + 1,4-dihydroxy-2-naphthoate + H(+) = a 2-demethylmenaquinol + CO2 + diphosphate [RHEA:26478]

Not placed at a step:
Member: 1,4-dihydroxy-2-naphthoyl-CoA synthase (EC 4.1.3.36). Genes: menB (BVU_2417, A6L312)
  2-succinylbenzoyl-CoA + H(+) = 1,4-dihydroxy-2-naphthoyl-CoA + H2O [RHEA:26562]

Pathway: menaquinone biosynthesis (quinol/quinone metabolism) in Phocaeicola vulgatus ATCC 8482.
